Pathway: Peptidoglycan biosynthesis - Streptomyces griseofuscus
KEGG pathway sgf00550
Organism: Streptomyces griseofuscus (Prokaryotes > Bacteria > Actinomycetota > Streptomyces)
The steps and any description are KEGG's general ones. This genome's genes are matched to them by orthology.
Class: Metabolism > Glycan biosynthesis and metabolism

Peptidoglycan is a macromolecule made of long aminosugar strands cross-linked by short peptides. It forms the cell wall in bacteria surrounding the cytoplasmic membrane. The glycan strands are typically comprised of repeating N-acetylglucosamine (GlcNAc) and N-acetylmuramic acid (MurNAc) disaccharides. Each MurNAc is linked to a peptide of three to five amino acid residues. Disaccharide subunits are first assembled on the cytoplasmic side of the bacterial membrane on a polyisoprenoid anchor (lipid I and II). Polymerization of disaccharide subunits by transglycosylases and cross-linking of glycan strands by transpeptidases occur on the other side of the membrane. Bacterial cell wall biosynthesis inhibitors form a major class of antibiotics.

Reactions
UDP-N-acetyl-alpha-D-glucosamine => UDP-N-acetyl-3-(1-carboxyvinyl)-D-glucosamine. Phosphoenolpyruvate + UDP-N-acetyl-alpha-D-glucosamine <=> UDP-N-acetyl-3-(1-carboxyvinyl)-D-glucosamine + Orthophosphate (R00660, EC 2.5.1.7). Catalysed by UDP-N-acetylglucosamine 1-carboxyvinyltransferase: HEP81_01986, murA_1 (HEP81_04877), murA_2 (HEP81_08017).
UDP-N-acetyl-3-(1-carboxyvinyl)-D-glucosamine => UDP-N-acetylmuramate. UDP-N-acetylmuramate + NAD+ <=> UDP-N-acetyl-3-(1-carboxyvinyl)-D-glucosamine + NADH + H+ (R03191, EC 1.3.1.98). Catalysed by UDP-N-acetylmuramate dehydrogenase: HEP81_03289.
UDP-N-acetylmuramate => UDP-N-acetylmuramoyl-L-alanine. ATP + UDP-N-acetylmuramate + L-Alanine <=> ADP + Orthophosphate + UDP-N-acetylmuramoyl-L-alanine (R03193, EC 6.3.2.8). Catalysed by UDP-N-acetylmuramate--alanine ligase: HEP81_01934.
UDP-N-acetylmuramoyl-L-alanine => UDP-N-acetylmuramoyl-L-alanyl-D-glutamate. ATP + UDP-N-acetylmuramoyl-L-alanine + D-Glutamate <=> ADP + Orthophosphate + UDP-N-acetylmuramoyl-L-alanyl-D-glutamate (R02783, EC 6.3.2.9). Catalysed by UDP-N-acetylmuramoylalanine--D-glutamate ligase: HEP81_05683.
UDP-N-acetylmuramoyl-L-alanyl-gamma-D-glutamyl-L-lysine + D-Alanyl-D-alanine => UDPMurNAc(oyl-L-Ala-D-gamma-Glu-L-Lys-D-Ala-D-Ala). ATP + UDP-N-acetylmuramoyl-L-alanyl-gamma-D-glutamyl-L-lysine + D-Alanyl-D-alanine <=> ADP + Orthophosphate + UDPMurNAc(oyl-L-Ala-D-gamma-Glu-L-Lys-D-Ala-D-Ala) (R04573, EC 6.3.2.10). Catalysed by UDP-N-acetylmuramoyl-tripeptide--D-alanyl-D-alanine ligase: HEP81_05681.
UDPMurNAc(oyl-L-Ala-D-gamma-Glu-L-Lys-D-Ala-D-Ala) + di-trans,poly-cis-Undecaprenyl phosphate => MurAc(oyl-L-Ala-D-gamma-Glu-L-Lys-D-Ala-D-Ala)-diphospho-undecaprenol. UDPMurNAc(oyl-L-Ala-D-gamma-Glu-L-Lys-D-Ala-D-Ala) + di-trans,poly-cis-Undecaprenyl phosphate <=> UMP + MurAc(oyl-L-Ala-D-gamma-Glu-L-Lys-D-Ala-D-Ala)-diphospho-undecaprenol (R05629, EC 2.7.8.13). Catalysed by phospho-N-acetylmuramoyl-pentapeptide-transferase: HEP81_05682.
MurAc(oyl-L-Ala-D-gamma-Glu-L-Lys-D-Ala-D-Ala)-diphospho-undecaprenol => Undecaprenyl-diphospho-N-acetylmuramoyl-(N-acetylglucosamine)-L-alanyl-gamma-D-glutamyl-L-lysyl-D-alanyl-D-alanine. MurAc(oyl-L-Ala-D-gamma-Glu-L-Lys-D-Ala-D-Ala)-diphospho-undecaprenol + UDP-N-acetyl-alpha-D-glucosamine <=> Undecaprenyl-diphospho-N-acetylmuramoyl-(N-acetylglucosamine)-L-alanyl-gamma-D-glutamyl-L-lysyl-D-alanyl-D-alanine + UDP (R05662, EC 2.4.1.227). Catalysed by UDP-N-acetylglucosamine--N-acetylmuramyl-(pentapeptide) pyrophosphoryl-undecaprenol N-acetylglucosamine transferase: HEP81_04598, murG (HEP81_05685).
Undecaprenyl-diphospho-N-acetylmuramoyl-(N-acetylglucosamine)-L-alanyl-gamma-D-glutamyl-L-lysyl-D-alanyl-D-alanine => Undecaprenyl-diphospho-N-acetylmuramoyl-(N-acetylglucosamine)-L-alanyl-D-isoglutaminyl-L-lysyl-D-alanyl-D-alanine. ATP + Undecaprenyl-diphospho-N-acetylmuramoyl-(N-acetylglucosamine)-L-alanyl-gamma-D-glutamyl-L-lysyl-D-alanyl-D-alanine + Ammonia <=> ADP + Orthophosphate + Undecaprenyl-diphospho-N-acetylmuramoyl-(N-acetylglucosamine)-L-alanyl-D-isoglutaminyl-L-lysyl-D-alanyl-D-alanine (R05030, EC 6.3.5.13). Catalysed by lipid II isoglutaminyl synthase (glutamine-hydrolysing): HEP81_06595; lipid II isoglutaminyl synthase (glutamine-hydrolysing): HEP81_06596.
UDP-N-acetylmuramoyl-L-alanyl-D-glutamate => UDP-N-acetylmuramoyl-L-alanyl-gamma-D-glutamyl-meso-2,6-diaminopimelate. ATP + UDP-N-acetylmuramoyl-L-alanyl-D-glutamate + meso-2,6-Diaminoheptanedioate <=> ADP + Orthophosphate + UDP-N-acetylmuramoyl-L-alanyl-gamma-D-glutamyl-meso-2,6-diaminopimelate (R02788, EC 6.3.2.13). Catalysed by UDP-N-acetylmuramoyl-L-alanyl-D-glutamate--2,6-diaminopimelate ligase: HEP81_05680.
UDP-N-acetylmuramoyl-L-alanyl-gamma-D-glutamyl-meso-2,6-diaminopimelate + D-Alanyl-D-alanine => UDP-N-acetylmuramoyl-L-alanyl-D-glutamyl-6-carboxy-L-lysyl-D-alanyl-D-alanine. ATP + UDP-N-acetylmuramoyl-L-alanyl-gamma-D-glutamyl-meso-2,6-diaminopimelate + D-Alanyl-D-alanine <=> ADP + Orthophosphate + UDP-N-acetylmuramoyl-L-alanyl-D-glutamyl-6-carboxy-L-lysyl-D-alanyl-D-alanine (R04617, EC 6.3.2.10). Catalysed by UDP-N-acetylmuramoyl-tripeptide--D-alanyl-D-alanine ligase: HEP81_05681.
UDP-N-acetylmuramoyl-L-alanyl-D-glutamyl-6-carboxy-L-lysyl-D-alanyl-D-alanine + di-trans,poly-cis-Undecaprenyl phosphate => Undecaprenyl-diphospho-N-acetylmuramoyl-L-alanyl-D-glutamyl-meso-2,6-diaminopimeloyl-D-alanyl-D-alanine. UDP-N-acetylmuramoyl-L-alanyl-D-glutamyl-6-carboxy-L-lysyl-D-alanyl-D-alanine + di-trans,poly-cis-Undecaprenyl phosphate <=> UMP + Undecaprenyl-diphospho-N-acetylmuramoyl-L-alanyl-D-glutamyl-meso-2,6-diaminopimeloyl-D-alanyl-D-alanine (R05630, EC 2.7.8.13). Catalysed by phospho-N-acetylmuramoyl-pentapeptide-transferase: HEP81_05682.
Undecaprenyl-diphospho-N-acetylmuramoyl-L-alanyl-D-glutamyl-meso-2,6-diaminopimeloyl-D-alanyl-D-alanine => Undecaprenyl-diphospho-N-acetylmuramoyl-(N-acetylglucosamine)-L-alanyl-D-glutamyl-meso-2,6-diaminopimeloyl-D-alanyl-D-alanine. Undecaprenyl-diphospho-N-acetylmuramoyl-L-alanyl-D-glutamyl-meso-2,6-diaminopimeloyl-D-alanyl-D-alanine + UDP-N-acetyl-alpha-D-glucosamine <=> Undecaprenyl-diphospho-N-acetylmuramoyl-(N-acetylglucosamine)-L-alanyl-D-glutamyl-meso-2,6-diaminopimeloyl-D-alanyl-D-alanine + UDP (R05032, EC 2.4.1.227). Catalysed by UDP-N-acetylglucosamine--N-acetylmuramyl-(pentapeptide) pyrophosphoryl-undecaprenol N-acetylglucosamine transferase: HEP81_04598, murG.
UDP-N-acetyl-3-(1-carboxyvinyl)-D-glucosamine => UDP-N-acetylmuramate. UDP-N-acetylmuramate + NADP+ <=> UDP-N-acetyl-3-(1-carboxyvinyl)-D-glucosamine + NADPH + H+ (R03192, EC 1.3.1.98). Catalysed by UDP-N-acetylmuramate dehydrogenase: HEP81_03289.
D-Alanine <=> D-Alanyl-D-alanine. ATP + 2 D-Alanine <=> ADP + Orthophosphate + D-Alanyl-D-alanine (R01150, EC 6.3.2.4). Catalysed by D-alanine-D-alanine ligase: HEP81_02473.
trans,trans-Farnesyl diphosphate => di-trans,poly-cis-Undecaprenyl diphosphate. trans,trans-Farnesyl diphosphate + 8 Isopentenyl diphosphate <=> di-trans,poly-cis-Undecaprenyl diphosphate + 8 Diphosphate (R06447, EC 2.5.1.31). Catalysed by undecaprenyl diphosphate synthase: HEP81_05274, uppS (HEP81_07430).
di-trans,poly-cis-Undecaprenyl diphosphate => di-trans,poly-cis-Undecaprenyl phosphate. di-trans,poly-cis-Undecaprenyl diphosphate + H2O <=> di-trans,poly-cis-Undecaprenyl phosphate + Orthophosphate (R05627, EC 3.6.1.27). Catalysed by undecaprenyl-diphosphatase: HEP81_06907; undecaprenyl-diphosphatase: HEP81_04105.

Other genes on the map
HEP81_02961: penicillin-binding protein [K05366; EC 2.4.99.28, 3.4.16.4]
HEP81_02729: FtsW/RodA/SpoVE family cell cycle protein [K03588; EC 2.4.99.28]
HEP81_03856: FtsW/RodA/SpoVE family cell cycle protein [K03588; EC 2.4.99.28]
ftsW (HEP81_05684): putative lipid II flippase FtsW [K03588; EC 2.4.99.28]
rodA (HEP81_05178): rod shape-determining protein RodA [K05837; EC 2.4.99.28]
mrdA (HEP81_05177): penicillin-binding protein 2 [K05515; EC 3.4.16.4]
HEP81_05679: penicillin-binding protein 2 [K03587; EC 3.4.16.4]
HEP81_02730: penicillin-binding protein [K05364]
HEP81_03857: penicillin-binding protein 2 [K05364]
HEP81_05891: penicillin-binding protein [K05364]
HEP81_03116: hypothetical protein [K07258; EC 3.4.16.4]
HEP81_03805: D-alanyl-D-alanine carboxypeptidase [K07258; EC 3.4.16.4]
HEP81_04390: D-alanyl-D-alanine carboxypeptidase [K07258; EC 3.4.16.4]
HEP81_05475: D-alanyl-D-alanine carboxypeptidase [K07258; EC 3.4.16.4]
dac (HEP81_00232): D-alanyl-D-alanine carboxypeptidase [K07259; EC 3.4.16.4, 3.4.21.-]
dacB (HEP81_03545): D-alanyl-D-alanine carboxypeptidase/D-alanyl-D-alanine-endopeptidase [K07259; EC 3.4.16.4, 3.4.21.-]

Compounds on the reference map, across all species
UDP-N-acetyl-alpha-D-glucosamine; D-Alanine; trans,trans-Farnesyl diphosphate; UDP-N-acetylmuramoyl-L-alanyl-D-glutamate; D-Alanyl-D-alanine; UDP-N-acetylmuramate; UDP-N-acetylmuramoyl-L-alanine; di-trans,poly-cis-Undecaprenyl diphosphate; UDP-N-acetyl-3-(1-carboxyvinyl)-D-glucosamine; UDPMurNAc(oyl-L-Ala-D-gamma-Glu-L-Lys-D-Ala-D-Ala); MurAc(oyl-L-Ala-D-gamma-Glu-L-Lys-D-Ala-D-Ala)-diphospho-undecaprenol; UDP-N-acetylmuramoyl-L-alanyl-gamma-D-glutamyl-meso-2,6-diaminopimelate; UDP-N-acetylmuramoyl-L-alanyl-D-glutamyl-6-carboxy-L-lysyl-D-alanyl-D-alanine; UDP-N-acetylmuramoyl-L-alanyl-gamma-D-glutamyl-L-lysine; Undecaprenyl-diphospho-N-acetylmuramoyl-(N-acetylglucosamine)-L-alanyl-gamma-D-glutamyl-L-lysyl-D-alanyl-D-alanine; Undecaprenyl-diphospho-N-acetylmuramoyl-(N-acetylglucosamine)-L-alanyl-D-isoglutaminyl-L-lysyl-D-alanyl-D-alanine; Undecaprenyl-diphospho-N-acetylmuramoyl-(N-acetylglucosamine)-L-alanyl-D-isoglutaminyl-L-lysyl-(glycyl)5-D-alanyl-D-alanine; Crosslinked peptidoglycan; Undecaprenyl-diphospho-N-acetylmuramoyl-L-alanyl-D-glutamyl-meso-2,6-diaminopimeloyl-D-alanyl-D-alanine; Undecaprenyl-diphospho-N-acetylmuramoyl-(N-acetylglucosamine)-L-alanyl-D-glutamyl-meso-2,6-diaminopimeloyl-D-alanyl-D-alanine; Undecaprenyl-diphospho-N-acetylmuramoyl-(N-acetylglucosamine)-L-alanyl-D-isoglutaminyl-L-lysyl-(glycyl)-D-alanyl-D-alanine; Undecaprenyl-diphospho-N-acetylmuramoyl-(N-acetylglucosamine)-L-alanyl-D-isoglutaminyl-L-lysyl-(glycyl)3-D-alanyl-D-alanine; Undecaprenyl-diphospho-N-acetylmuramoyl-(N-acetylglucosamine)-L-alanyl-gamma-D-glutamyl-L-lysyl-(L-alanyl-L-alanyl)-D-alanyl-D-alanine; Undecaprenyl-diphospho-N-acetylmuramoyl-(N-acetylglucosamine)-L-alanyl-gamma-D-glutamyl-L-lysyl-(L-alanyl)-D-alanyl-D-alanine; di-trans,poly-cis-Undecaprenyl phosphate; di-trans,poly-cis-Undecaprenol; UDP-N-acetyl-alpha-D-muramoyl-L-alanyl-L-glutamate

Related pathways
D-Amino acid metabolism; Amino sugar and nucleotide sugar metabolism; Terpenoid backbone biosynthesis
